L-cysteine biosynthesis in Tenacibaculum skagerrakense

Class: Amino-acid biosynthesis. Proteins placed by automatic annotation (unreviewed entries).

Sub-pathway: L-cysteine from L-serine
Step 1 of 2: serine O-acetyltransferase (EC 2.3.1.30). Genes: EV195_101709 (A0A4R2P1K2)
  L-serine + acetyl-CoA = O-acetyl-L-serine + CoA [RHEA:24560]
Step 2 of 2: cysteine synthase (EC 2.5.1.47). Genes: EV195_101710 (A0A4R2P3N6)
  O-acetyl-L-serine + hydrogen sulfide = L-cysteine + acetate [RHEA:14829]
